A KEGG organism pathway
Organism: Anoxybacter fermentans (Prokaryotes > Bacteria > Clostridia > Anoxybacter)
Genes are placed on KEGG's reference pathway by orthology. The organism may not use every step.
Only part of this genome's gene assignments is listed here.

## Reactions
- Propanoyl-CoA => 2-Oxobutanoate. 2 Oxidized ferredoxin + 2-Oxobutanoate + CoA <=> 2 Reduced ferredoxin + Propanoyl-CoA + CO2 + 2 H+ (R01199, EC 1.2.7.1). Catalysed by pyruvate ferredoxin oxidoreductase alpha subunit: porA (BBF96_14030).
- Propanoyl phosphate <=> Propanoyl-CoA. Propanoyl-CoA + Orthophosphate <=> Propanoyl phosphate + CoA (R00921, EC 2.3.1.8). Catalysed by phosphate acetyltransferase: BBF96_04635.

This pathway is Propanoate metabolism - Anoxybacter fermentans.
KEGG pathway aft00640
Class: Metabolism > Carbohydrate metabolism
